Organism: Nocardia asteroides NBRC 15531. Proteins placed by automatic annotation (unreviewed entries).

Other members. Genes: crtB (NCAST_18_00890, U5E9Y6)

Pathway: phytoene biosynthesis (carotenoid biosynthesis) in Nocardia asteroides NBRC 15531.
